Pathway: Sphingolipid metabolism - Acetobacter aceti
KEGG pathway aace00600
Organism: Acetobacter aceti (Prokaryotes > Bacteria > Alphaproteobacteria > Acetobacter)
The steps and any description are KEGG's general ones. This genome's genes are matched to them by orthology.
Class: Metabolism > Lipid metabolism

## Reactions
* N-Acylsphingosine => Glucosylceramide. UDP-glucose + N-Acylsphingosine <=> UDP + Glucosylceramide (R01497, EC 2.4.1.80). Catalysed by ceramide glucosyltransferase: A0U92_09915.
* Gangliotriaosylceramide-II3 sulfate => Lactosylceramide sulfate. Gangliotriaosylceramide-II3 sulfate + H2O <=> Lactosylceramide sulfate + N-Acetyl-D-galactosamine (R12963, EC 3.2.1.52). Catalysed by hexosaminidase: A0U92_03840.
* Globoside => alpha-D-Galactosyl-(1->4)-beta-D-galactosyl-(1->4)-beta-D-glucosyl-(1<->1)-ceramide. alpha-D-Galactosyl-(1->4)-beta-D-galactosyl-(1->4)-beta-D-glucosyl-(1<->1)-ceramide + N-Acetyl-D-galactosamine <=> Globoside + H2O (R04184, EC 3.2.1.52). Catalysed by hexosaminidase: A0U92_03840.
* N-Acetyl-D-galactosaminyl-(N-acetylneuraminyl)-D-galactosyl-D-glucosylceramide => GM3. N-Acetyl-D-galactosaminyl-(N-acetylneuraminyl)-D-galactosyl-D-glucosylceramide + H2O <=> GM3 + N-Acetyl-D-galactosamine (R04586, EC 3.2.1.52). Catalysed by hexosaminidase: A0U92_03840.
* GA2 => Lactosylceramide. GA2 + H2O <=> Lactosylceramide + N-Acetyl-D-galactosamine (R03492, EC 3.2.1.52). Catalysed by hexosaminidase: A0U92_03840.
